One subsystem of EMBL GEMs Sulfitobacter donghicola DSW 25 KCTC 12864 JCM 14565, a genome-scale metabolic model of Sulfitobacter donghicola DSW 25 KCTC 12864 JCM 14565: 16 reactions and 6 genes.
The model file names no subsystems; reactions are grouped by the subsystem or pathway that their identifiers have in BiGG, VMH, KEGG or MetaCyc, so a group may be only a fragment of its pathway.

reaction | equation | compartment | EC | gene rule | PMID
4-hydroxybenzaldehyde transport via diffusion (extracellular to periplasm) | 4-Hydroxybenzaldehyde [extracellular space] <-> 4-Hydroxybenzaldehyde [periplasm] | several | - | WP_025059626.1 or WP_052033237.1 | -
Butanol transport via diffusion (extracellular to periplasm) | Butanol [extracellular space] <-> Butanol [periplasm] | several | - | WP_025059626.1 or WP_052033237.1 | -
Benzaldehyde transport via diffusion (Extra-organism to periplasm) | Benzaldehyde [periplasm] <-> Benzaldehyde [extracellular space] | several | - | WP_025059626.1 or WP_052033237.1 | -
Fe-enterobactin transport via ton system (extracellular) | Fe-enterobactin [extracellular space] + H+ [periplasm] -> H+ [cytosol] + Fe-enterobactin [periplasm] | several | - | - | -
Guanine transport via diffusion (extracellular to periplasm) | Guanine [extracellular space] <-> Guanine [periplasm] | several | - | WP_025059626.1 or WP_052033237.1 | -
4-hydroxyphenylacetate transport via diffusion (extracellular to periplasm) | 4-Hydroxyphenylacetate [extracellular space] <-> 4-Hydroxyphenylacetate [periplasm] | several | - | - | -
Isobutyrate transport via diffusion (extracellular to periplasm) | Isobutyrate [extracellular space] <-> Isobutyrate [periplasm] | several | - | WP_025059626.1 or WP_052033237.1 | -
KDO(2)-lipid IV A transport via vector (periplasm to extracellular) | KDO(2)-lipid IV(A) [periplasm] -> KDO(2)-lipid IV(A) [extracellular space] | several | - | - | -
Oxalate:Formate antiporter (extracellular to periplasm) | Oxalate [extracellular space] <-> Oxalate [periplasm] | several | - | WP_025059626.1 or WP_052033237.1 | -
Salmochelin S4 Fe III transport via ton system extracellular | H+ [periplasm] + Salmochelin-S4-Fe-III [extracellular space] -> H+ [cytosol] + Salmochelin-S4-Fe-III [periplasm] | several | - | - | -
Toluene  outer membrane porin transport | Toluene [extracellular space] <-> Toluene [periplasm] | several | - | WP_025059626.1 or WP_052033237.1 | -
Vanillate transport via diffusion  extracellular to periplasm | Vanillate [extracellular space] <-> Vanillate [periplasm] | several | - | - | -
Novobiocin transport via diffusion (extracellular to periplasm) | Novobiocin [extracellular space] <-> Novobiocin [periplasm] | several | - | none (spontaneous) | -
Novobiocin transport via TolC system | H+ [periplasm] + Novobiocin [periplasm] -> H+ [cytosol] + Novobiocin [extracellular space] | several | - | (WP_025057947.1 and WP_025059494.1 and WP_025060034.1) or (WP_025059494.1 and WP_025059495.1 and WP_025060034.1) | -
Rifampin transport via diffusion (extracellular to periplasm) | Rifampin [extracellular space] <-> Rifampin [periplasm] | several | - | none (spontaneous) | -
Rifampin transport via TolC system | H+ [periplasm] + Rifampin [periplasm] -> H+ [cytosol] + Rifampin [extracellular space] | several | - | (WP_025057947.1 and WP_025059494.1 and WP_025060034.1) or (WP_025059494.1 and WP_025059495.1 and WP_025060034.1) | -

Genes: WP_025059626.1, WP_052033237.1, WP_025057947.1, WP_025059494.1, WP_025060034.1, WP_025059495.1

Subsystem: Transport, Outer Membrane